Glycolysis in Aspergillus phoenicis ATCC 13157

Class: Carbohydrate degradation. Proteins placed by automatic annotation (unreviewed entries).

Sub-pathway: D-glyceraldehyde 3-phosphate and glycerone phosphate from D-glucose
Step 1 of 4: hexokinase (EC 2.7.1.1). Genes: M752DRAFT_241221 (A0A370P743), M752DRAFT_274214 (A0A370PRV1)
  a D-hexose + ATP = a D-hexose 6-phosphate + ADP + H(+) [RHEA:22740]
  D-fructose + ATP = D-fructose 6-phosphate + ADP + H(+) [RHEA:16125]
Step 2 of 4: glucose-6-phosphate isomerase (EC 5.3.1.9). Genes: pgi (M752DRAFT_274788, A0A370PQI7)
  alpha-D-glucose 6-phosphate = beta-D-fructose 6-phosphate [RHEA:11816]
Step 3 of 4: 6-phosphofructokinase (EC 2.7.1.11). Genes: M752DRAFT_335526 (A0A370PKP9)
  beta-D-fructose 6-phosphate + ATP = beta-D-fructose 1,6-bisphosphate + ADP + H(+) [RHEA:16109]
Step 4 of 4: fructose-bisphosphate aldolase (EC 4.1.2.13). Genes: M752DRAFT_338892 (A0A370P7Y3), M752DRAFT_320171 (A0A370PFC2), M752DRAFT_300285 (A0A370PJ69), M752DRAFT_275249 (A0A370PP76)
  beta-D-fructose 1,6-bisphosphate = D-glyceraldehyde 3-phosphate + dihydroxyacetone phosphate [RHEA:14729]

Sub-pathway: D-glyceraldehyde 3-phosphate from glycerone phosphate
Step 1 of 1: triose-phosphate isomerase (EC 5.3.1.1). Genes: M752DRAFT_279950 (A0A370P531), M752DRAFT_22019 (A0A370PIC1)
  D-glyceraldehyde 3-phosphate = dihydroxyacetone phosphate [RHEA:18585]

Sub-pathway: pyruvate from D-glyceraldehyde 3-phosphate
Step 1 of 5: glyceraldehyde-3-phosphate dehydrogenase (NAD(P)(+)) (phosphorylating) (EC 1.2.1.59). Genes: M752DRAFT_333384 (A0A370PTT1)
  D-glyceraldehyde 3-phosphate + phosphate + NADP(+) = (2R)-3-phospho-glyceroyl phosphate + NADPH + H(+) [RHEA:10296]
Step 1 of 5: glyceraldehyde-3-phosphate dehydrogenase (phosphorylating) (EC 1.2.1.12); glyceraldehyde-3-phosphate dehydrogenase (NAD(P)(+)) (phosphorylating) (EC 1.2.1.59). Genes: M752DRAFT_78956 (A0A370P8C9)
  D-glyceraldehyde 3-phosphate + phosphate + NAD(+) = (2R)-3-phospho-glyceroyl phosphate + NADH + H(+) [RHEA:10300]
Step 3 of 5: phosphoglycerate mutase (2,3-diphosphoglycerate-dependent) (EC 5.4.2.11); phosphoglycerate mutase (2,3-diphosphoglycerate-independent) (EC 5.4.2.12). Genes: M752DRAFT_325587 (A0A370PR32)
  (2R)-2-phosphoglycerate = (2R)-3-phosphoglycerate [RHEA:15901]
Step 4 of 5: phosphopyruvate hydratase (EC 4.2.1.11). Genes: M752DRAFT_214111 (A0A370PLR9)
  (2R)-2-phosphoglycerate = phosphoenolpyruvate + H2O [RHEA:10164]
Step 5 of 5: pyruvate kinase (EC 2.7.1.40). Genes: M752DRAFT_274381 (A0A370PSB9)
  pyruvate + ATP = phosphoenolpyruvate + ADP + H(+) [RHEA:18157]

Not placed at a step:
Other members. Genes: M752DRAFT_240177 (A0A370P8B0), M752DRAFT_296226 (A0A370PC59), M752DRAFT_43836 (A0A370PE46), M752DRAFT_122619 (A0A370PU99)
